Pathway: Pantothenate and CoA biosynthesis - Gallibacterium anatis
KEGG pathway gan00770
Organism: Gallibacterium anatis (Prokaryotes > Bacteria > other Gammaproteobacteria > Gallibacterium)
Genes are placed on KEGG's reference pathway by orthology. The organism may not use every step.
Class: Metabolism > Metabolism of cofactors and vitamins

Coenzyme A biosynthesis, pantothenate => CoA (module M00120, complete in this genome):
1. Pantothenate => D-4'-Phosphopantothenate. ATP + Pantothenate <=> ADP + D-4'-Phosphopantothenate (R03018, EC 2.7.1.33). Catalysed by type I pantothenate kinase: UMN179_01386.
2. D-4'-Phosphopantothenate => (R)-4'-Phosphopantothenoyl-L-cysteine. CTP + D-4'-Phosphopantothenate + L-Cysteine <=> CMP + Diphosphate + (R)-4'-Phosphopantothenoyl-L-cysteine (R04231, EC 6.3.2.5). Catalysed by phosphopantothenoylcysteine decarboxylase / phosphopantothenate---cysteine ligase: UMN179_00945.
3. (R)-4'-Phosphopantothenoyl-L-cysteine => Pantetheine 4'-phosphate. (R)-4'-Phosphopantothenoyl-L-cysteine <=> Pantetheine 4'-phosphate + CO2 (R03269, EC 4.1.1.36). Catalysed by phosphopantothenoylcysteine decarboxylase / phosphopantothenate---cysteine ligase: UMN179_00945.
4. Pantetheine 4'-phosphate <=> Dephospho-CoA. ATP + Pantetheine 4'-phosphate <=> Diphosphate + Dephospho-CoA (R03035, EC 2.7.7.3). Catalysed by pantetheine-phosphate adenylyltransferase: UMN179_01503.
5. Dephospho-CoA => CoA. ATP + Dephospho-CoA <=> ADP + CoA (R00130, EC 2.7.1.24). Catalysed by dephospho-CoA kinase: UMN179_01825.

Further reactions:
* L-Valine <=> 3-Methyl-2-oxobutanoic acid. L-Valine + 2-Oxoglutarate <=> 3-Methyl-2-oxobutanoic acid + L-Glutamate (R01214, EC 2.6.1.42). Catalysed by branched-chain amino acid aminotransferase: UMN179_00271.
* 3-Aminopropanal => beta-Alanine. 3-Aminopropanal + NAD+ + H2O <=> beta-Alanine + NADH + H+ (R00904, EC 1.2.1.3). Catalysed by aldehyde dehydrogenase (NAD+): UMN179_01656.
* Pantetheine 4'-phosphate <=> Dephospho-CoA. Dephospho-CoA + H2O <=> Pantetheine 4'-phosphate + AMP (R03036, EC 3.6.1.9). Catalysed by nucleoside triphosphate diphosphatase: UMN179_00925.
* CoA + Apo-[acyl-carrier protein] => Acyl-carrier protein + Adenosine 3',5'-bisphosphate. CoA + Apo-[acyl-carrier protein] <=> Adenosine 3',5'-bisphosphate + Acyl-carrier protein (R01625, EC 2.7.8.-). Catalysed by 4'-phosphopantetheinyl transferase: UMN179_01478.
* Pyruvate => (S)-2-Acetolactate. (S)-2-Acetolactate + CO2 <=> 2 Pyruvate (R00226, EC 2.2.1.6). Catalysed by acetolactate synthase I/II/III large subunit: UMN179_00038, UMN179_01400; acetolactate synthase I/III small subunit: UMN179_00037; acetolactate synthase II small subunit: UMN179_01401.
* (S)-2-Acetolactate => (R)-2,3-Dihydroxy-3-methylbutanoate. (R)-2,3-Dihydroxy-3-methylbutanoate + NADP+ <=> (S)-2-Acetolactate + NADPH + H+ (R04439, EC 1.1.1.86). Catalysed by ketol-acid reductoisomerase: UMN179_00908.
* (R)-2,3-Dihydroxy-3-methylbutanoate => 3-Methyl-2-oxobutanoic acid. (R)-2,3-Dihydroxy-3-methylbutanoate <=> 3-Methyl-2-oxobutanoic acid + H2O (R04441, EC 4.2.1.9). Catalysed by dihydroxy-acid dehydratase: UMN179_01402.
* Pantetheine => Pantetheine 4'-phosphate. ATP + Pantetheine <=> ADP + Pantetheine 4'-phosphate (R02971, EC 2.7.1.33). Catalysed by type I pantothenate kinase: UMN179_01386.
* N-((R)-Pantothenoyl)-L-cysteine => (R)-4'-Phosphopantothenoyl-L-cysteine. ATP + N-((R)-Pantothenoyl)-L-cysteine <=> ADP + (R)-4'-Phosphopantothenoyl-L-cysteine (R04391, EC 2.7.1.33). Catalysed by type I pantothenate kinase: UMN179_01386.

Modules complete in this genome:
* Valine/isoleucine biosynthesis, pyruvate => valine / 2-oxobutanoate => isoleucine (M00019)
* Coenzyme A biosynthesis, pantothenate => CoA (M00120)
